# Valine, leucine and isoleucine degradation - Thermococcus pacificus
KEGG pathway tpaf00280
Organism: Thermococcus pacificus (Prokaryotes > Archaea > Methanobacteriota > Thermococcus)
The steps and any description are KEGG's general ones. This genome's genes are matched to them by orthology.
Class: Metabolism > Amino acid metabolism

[Propanoyl-CoA metabolism, propanoyl-CoA => succinyl-CoA (module M00741, partly present)]
(1) Propanoyl-CoA => (S)-Methylmalonyl-CoA. Reaction R01859. No gene is listed for this step.
(2) (S)-Methylmalonyl-CoA <=> (R)-Methylmalonyl-CoA. (R)-Methylmalonyl-CoA <=> (S)-Methylmalonyl-CoA (R02765, EC 5.1.99.1). Catalysed by methylmalonyl-CoA/ethylmalonyl-CoA epimerase: A3L08_09045.
(3) (R)-Methylmalonyl-CoA <=> Succinyl-CoA (R00833, EC 5.4.99.2). Catalysed by methylmalonyl-CoA mutase, N-terminal domain: A3L08_09510; methylmalonyl-CoA mutase, C-terminal domain: A3L08_09035.

[Further reactions]
- 4-Methyl-2-oxopentanoate => 3-Methylbutanoyl-CoA. 4-Methyl-2-oxopentanoate + CoA + 2 Oxidized ferredoxin <=> 3-Methylbutanoyl-CoA + CO2 + 2 Reduced ferredoxin + H+ (R08566, EC 1.2.7.7). Catalysed by 2-oxoisovalerate ferredoxin oxidoreductase alpha subunit: porA (A3L08_01315); 2-oxoisovalerate ferredoxin oxidoreductase beta subunit: A3L08_01320; 2-oxoisovalerate ferredoxin oxidoreductase delta subunit: vorD (A3L08_01310); 2-oxoisovalerate/pyruvate ferredoxin oxidoreductase gamma subunit: A3L08_01305.
- Acetyl-CoA <=> Acetoacetyl-CoA. 2 Acetyl-CoA <=> CoA + Acetoacetyl-CoA (R00238, EC 2.3.1.9). Catalysed by acetyl-CoA C-acetyltransferase: A3L08_00525.
- Acetyl-CoA + Acetoacetyl-CoA => (S)-3-Hydroxy-3-methylglutaryl-CoA. (S)-3-Hydroxy-3-methylglutaryl-CoA + CoA <=> Acetyl-CoA + H2O + Acetoacetyl-CoA (R01978, EC 2.3.3.10). Catalysed by hydroxymethylglutaryl-CoA synthase: A3L08_00530.
- (S)-3-Hydroxyisobutyrate <=> (S)-Methylmalonate semialdehyde. (S)-3-Hydroxyisobutyrate + NAD+ <=> (S)-Methylmalonate semialdehyde + NADH + H+ (R05066, EC 1.1.1.31). Catalysed by 3-hydroxyisobutyrate dehydrogenase: A3L08_08185.
- 3-Methyl-2-oxobutanoic acid => 2-Methylpropanoyl-CoA. 3-Methyl-2-oxobutanoic acid + CoA + 2 Oxidized ferredoxin <=> 2-Methylpropanoyl-CoA + CO2 + 2 Reduced ferredoxin + H+ (R07160, EC 1.2.7.7). Catalysed by 2-oxoisovalerate ferredoxin oxidoreductase alpha subunit: porA; 2-oxoisovalerate ferredoxin oxidoreductase beta subunit: A3L08_01320; 2-oxoisovalerate ferredoxin oxidoreductase delta subunit: vorD; 2-oxoisovalerate/pyruvate ferredoxin oxidoreductase gamma subunit: A3L08_01305.
- (S)-3-Methyl-2-oxopentanoic acid => (S)-2-Methylbutanoyl-CoA. (S)-3-Methyl-2-oxopentanoic acid + CoA + 2 Oxidized ferredoxin <=> (S)-2-Methylbutanoyl-CoA + CO2 + 2 Reduced ferredoxin + H+ (R08567, EC 1.2.7.7). Catalysed by 2-oxoisovalerate ferredoxin oxidoreductase alpha subunit: porA; 2-oxoisovalerate ferredoxin oxidoreductase beta subunit: A3L08_01320; 2-oxoisovalerate ferredoxin oxidoreductase delta subunit: vorD; 2-oxoisovalerate/pyruvate ferredoxin oxidoreductase gamma subunit: A3L08_01305.
